Pathway: Aminoacyl-tRNA biosynthesis - Ferriphaselus amnicola
KEGG pathway fam00970
Organism: Ferriphaselus amnicola (Prokaryotes > Bacteria > Betaproteobacteria > Ferriphaselus)
The steps and any description are KEGG's general ones. This genome's genes are matched to them by orthology.
Class: Genetic Information Processing > Translation

## Reactions
* L-Tyrosine => L-Tyrosyl-tRNA(Tyr). ATP + L-Tyrosine + tRNA(Tyr) <=> AMP + Diphosphate + L-Tyrosyl-tRNA(Tyr) (R02918, EC 6.1.1.1). Catalysed by tyrosyl-tRNA synthetase: OYT1_ch1050.
* L-Alanine => L-Alanyl-tRNA. ATP + L-Alanine + tRNA(Ala) <=> AMP + Diphosphate + L-Alanyl-tRNA (R03038, EC 6.1.1.7). Catalysed by alanyl-tRNA synthetase: OYT1_ch1850.
* L-Arginine => L-Arginyl-tRNA(Arg). ATP + L-Arginine + tRNA(Arg) <=> AMP + Diphosphate + L-Arginyl-tRNA(Arg) (R03646, EC 6.1.1.19). Catalysed by arginyl-tRNA synthetase: OYT1_ch2734.
* L-Asparaginyl-tRNA(Asn) => L-Aspartyl-tRNA(Asn). L-Asparaginyl-tRNA(Asn) + L-Glutamate + Orthophosphate + ADP <=> L-Aspartyl-tRNA(Asn) + L-Glutamine + ATP + H2O (R04212, EC 6.3.5.6). Catalysed by aspartyl-tRNA(Asn)/glutamyl-tRNA(Gln) amidotransferase subunit A: OYT1_ch2740; aspartyl-tRNA(Asn)/glutamyl-tRNA(Gln) amidotransferase subunit B: OYT1_ch2739; aspartyl-tRNA(Asn)/glutamyl-tRNA(Gln) amidotransferase subunit C: OYT1_ch2741.
* L-Cysteine => L-Cysteinyl-tRNA(Cys). ATP + L-Cysteine + tRNA(Cys) <=> AMP + Diphosphate + L-Cysteinyl-tRNA(Cys) (R03650, EC 6.1.1.16). Catalysed by cysteinyl-tRNA synthetase: OYT1_ch2310.
* L-Glutamine => Glutaminyl-tRNA. ATP + L-Glutamine + tRNA(Gln) <=> AMP + Diphosphate + Glutaminyl-tRNA (R03652, EC 6.1.1.18). Catalysed by glutaminyl-tRNA synthetase: OYT1_ch2307.
* Glutaminyl-tRNA => L-Glutamyl-tRNA(Gln). Glutaminyl-tRNA + L-Glutamate + Orthophosphate + ADP <=> L-Glutamyl-tRNA(Gln) + L-Glutamine + ATP + H2O (R03905, EC 6.3.5.7). Catalysed by aspartyl-tRNA(Asn)/glutamyl-tRNA(Gln) amidotransferase subunit A: OYT1_ch2740; aspartyl-tRNA(Asn)/glutamyl-tRNA(Gln) amidotransferase subunit B: OYT1_ch2739; aspartyl-tRNA(Asn)/glutamyl-tRNA(Gln) amidotransferase subunit C: OYT1_ch2741.
* Glycine => Glycyl-tRNA(Gly). ATP + Glycine + tRNA(Gly) <=> AMP + Diphosphate + Glycyl-tRNA(Gly) (R03654, EC 6.1.1.14). Catalysed by glycyl-tRNA synthetase alpha chain: OYT1_ch2389; glycyl-tRNA synthetase beta chain: OYT1_ch2388.
* L-Histidine => L-Histidyl-tRNA(His). ATP + L-Histidine + tRNA(His) <=> AMP + Diphosphate + L-Histidyl-tRNA(His) (R03655, EC 6.1.1.21). Catalysed by histidyl-tRNA synthetase: OYT1_ch0817.
* L-Isoleucine => L-Isoleucyl-tRNA(Ile). ATP + L-Isoleucine + tRNA(Ile) <=> AMP + Diphosphate + L-Isoleucyl-tRNA(Ile) (R03656, EC 6.1.1.5). Catalysed by isoleucyl-tRNA synthetase: OYT1_ch2716.
* L-Leucine => L-Leucyl-tRNA. ATP + L-Leucine + tRNA(Leu) <=> AMP + Diphosphate + L-Leucyl-tRNA (R03657, EC 6.1.1.4). Catalysed by leucyl-tRNA synthetase: OYT1_ch0148.
* L-Lysine => L-Lysyl-tRNA. ATP + L-Lysine + tRNA(Lys) <=> AMP + Diphosphate + L-Lysyl-tRNA (R03658, EC 6.1.1.6). Catalysed by lysyl-tRNA synthetase, class II: OYT1_ch2175.
* L-Methionine => L-Methionyl-tRNA. ATP + L-Methionine + tRNA(Met) <=> AMP + Diphosphate + L-Methionyl-tRNA (R03659, EC 6.1.1.10). Catalysed by methionyl-tRNA synthetase: OYT1_ch0851.
* L-Methionyl-tRNA + 10-Formyltetrahydrofolate <=> Tetrahydrofolate + N-Formylmethionyl-tRNA (R03940, EC 2.1.2.9). Catalysed by methionyl-tRNA formyltransferase: OYT1_ch2604, OYT1_ch2096.
* L-Phenylalanine => L-Phenylalanyl-tRNA(Phe). ATP + L-Phenylalanine + tRNA(Phe) <=> AMP + Diphosphate + L-Phenylalanyl-tRNA(Phe) (R03660, EC 6.1.1.20). Catalysed by phenylalanyl-tRNA synthetase alpha chain: OYT1_ch1682; phenylalanyl-tRNA synthetase beta chain: OYT1_ch1681.
* L-Proline => L-Prolyl-tRNA(Pro). ATP + L-Proline + tRNA(Pro) <=> AMP + Diphosphate + L-Prolyl-tRNA(Pro) (R03661, EC 6.1.1.15). Catalysed by prolyl-tRNA synthetase: OYT1_ch1044.
* L-Serine => L-Seryl-tRNA(Ser). ATP + L-Serine + tRNA(Ser) <=> AMP + Diphosphate + L-Seryl-tRNA(Ser) (R03662, EC 6.1.1.11). Catalysed by seryl-tRNA synthetase: OYT1_ch2419.
* L-Threonine => L-Threonyl-tRNA(Thr). ATP + L-Threonine + tRNA(Thr) <=> AMP + Diphosphate + L-Threonyl-tRNA(Thr) (R03663, EC 6.1.1.3). Catalysed by threonyl-tRNA synthetase: OYT1_ch1686.
* L-Tryptophan => L-Tryptophanyl-tRNA(Trp). ATP + L-Tryptophan + tRNA(Trp) <=> AMP + Diphosphate + L-Tryptophanyl-tRNA(Trp) (R03664, EC 6.1.1.2). Catalysed by tryptophanyl-tRNA synthetase: OYT1_ch1836.
* L-Valine => L-Valyl-tRNA(Val). ATP + L-Valine + tRNA(Val) <=> AMP + Diphosphate + L-Valyl-tRNA(Val) (R03665, EC 6.1.1.9). Catalysed by valyl-tRNA synthetase: OYT1_ch0841.
* L-Aspartate => L-Aspartyl-tRNA(Asp). tRNA(Asp) + L-Aspartate + ATP <=> L-Aspartyl-tRNA(Asp) + Diphosphate + AMP (R05577, EC 6.1.1.12). Catalysed by aspartyl-tRNA synthetase: OYT1_ch1002.
* L-Glutamate => L-Glutamyl-tRNA(Glu). tRNA(Glu) + L-Glutamate + ATP <=> L-Glutamyl-tRNA(Glu) + Diphosphate + AMP (R05578, EC 6.1.1.17). Catalysed by glutamyl-tRNA synthetase: OYT1_ch2230.
* L-Serine => L-Seryl-tRNA(Sec). ATP + L-Serine + tRNA(Sec) <=> AMP + Diphosphate + L-Seryl-tRNA(Sec) (R08218, EC 6.1.1.11). Catalysed by seryl-tRNA synthetase: OYT1_ch2419.

## Other genes on the map
* OYT1_ch2229: tRNA-Ala [K14218]
* OYT1_ch1515: tRNA-Ala [K14218]
* OYT1_ch1669: tRNA-Ala [K14218]
* OYT1_ch2657: tRNA-Ala [K14218]
* OYT1_ch2333: tRNA-Arg [K14219]
* OYT1_ch1729: tRNA-Arg [K14219]
* OYT1_ch1749: tRNA-Arg [K14219]
* OYT1_ch1744: tRNA-Arg [K14219]
* OYT1_ch1574: tRNA-Asn [K14220]
* OYT1_ch2169: tRNA-Asp [K14221]
* OYT1_ch2171: tRNA-Asp [K14221]
* OYT1_ch1804: tRNA-Cys [K14222]
* OYT1_ch1030: tRNA-Gln [K14223]
* OYT1_ch2228: tRNA-Glu [K14224]
* OYT1_ch0469: tRNA-Gly [K14225]
* OYT1_ch0211: tRNA-Gly [K14225]
* OYT1_ch1803: tRNA-Gly [K14225]
* OYT1_ch1745: tRNA-His [K14226]
* OYT1_ch1516: tRNA-Ile [K14227]
* OYT1_ch1670: tRNA-Ile [K14227]
* OYT1_ch2658: tRNA-Ile [K14227]
* OYT1_ch0929: tRNA-Leu [K14228]
* OYT1_ch1223: tRNA-Leu [K14228]
* OYT1_ch1851: tRNA-Leu [K14228]
* OYT1_ch0793: tRNA-Leu [K14228]
* OYT1_ch2157: tRNA-Leu [K14228]
* OYT1_ch1426: tRNA-Lys [K14229]
* OYT1_ch1518: tRNA-fMet [K14230]
* OYT1_ch0157: tRNA-Met [K14230]
* OYT1_ch1662: tRNA-Ile [K14230]
* OYT1_ch2519: tRNA-Phe [K14231]
* OYT1_ch1743: tRNA-Pro [K14232]
* OYT1_ch0794: tRNA-Pro [K14232]
* OYT1_ch2049: tRNA-Pro [K14232]
* OYT1_ch0529: tRNA-Ser [K14233]
* OYT1_ch1889: tRNA-Ser [K14233]
* OYT1_ch0717: tRNA-Ser [K14233]
* OYT1_ch2417: tRNA-Ser [K14233]
* OYT1_ch1425: tRNA-Thr [K14234]
* OYT1_ch2706: tRNA-Thr [K14234]
* OYT1_ch0470: tRNA-Thr [K14234]
* OYT1_ch0472: tRNA-Trp [K14235]
* OYT1_ch0468: tRNA-Tyr [K14236]
* OYT1_ch2409: tRNA-Val [K14237]
* OYT1_ch2172: tRNA-Val [K14237]
* OYT1_ch2235: tRNA-Val [K14237]
* OYT1_ch2245: tRNA-Val [K14237]

## Compounds on the reference map, across all species
L-Glutamate; Glycine; L-Alanine; L-Lysine; L-Aspartate; L-Arginine; L-Glutamine; L-Serine; L-Methionine; L-Tryptophan; L-Phenylalanine; L-Tyrosine; L-Cysteine; Tetrahydrofolate; L-Leucine; L-Histidine; L-Proline; L-Asparagine; L-Valine; L-Threonine; 10-Formyltetrahydrofolate; L-Isoleucine; L-Alanyl-tRNA; O-Phospho-L-serine; L-Lysyl-tRNA; L-Leucyl-tRNA; L-Arginyl-tRNA(Arg); Glutaminyl-tRNA; Glycyl-tRNA(Gly); L-Methionyl-tRNA; L-Seryl-tRNA(Ser); L-Valyl-tRNA(Val); L-Prolyl-tRNA(Pro); L-Tyrosyl-tRNA(Tyr); L-Aspartyl-tRNA(Asp); L-Glutamyl-tRNA(Glu); L-Histidyl-tRNA(His); L-Threonyl-tRNA(Thr); L-Cysteinyl-tRNA(Cys); L-Isoleucyl-tRNA(Ile); N-Formylmethionyl-tRNA; L-Asparaginyl-tRNA(Asn); L-Phenylalanyl-tRNA(Phe); L-Tryptophanyl-tRNA(Trp); L-Glutamyl-tRNA(Gln); L-Aspartyl-tRNA(Asn); L-Seryl-tRNA(Sec); L-Selenocysteinyl-tRNA(Sec); L-Pyrrolysine; O-Phosphoseryl-tRNA(Sec); O-Phosphoseryl-tRNA(Cys); L-Pyrrolysyl-tRNA(Pyl)

## Related pathways
* Alanine, aspartate and glutamate metabolism; Glycine, serine and threonine metabolism; Cysteine and methionine metabolism; Valine, leucine and isoleucine biosynthesis; Lysine biosynthesis; Arginine and proline metabolism; Histidine metabolism; Tryptophan metabolism; Phenylalanine, tyrosine and tryptophan biosynthesis
